Pyruvate fermentation to lactate in Alloscardovia omnicolens F0580

Class: Fermentation. Proteins placed by automatic annotation (unreviewed entries).

Sub-pathway: (S)-lactate from pyruvate
Step 1 of 1: L-lactate dehydrogenase (EC 1.1.1.27). Genes: ldh (HMPREF9244_01011, U1QSU6)
  (S)-lactate + NAD(+) = pyruvate + NADH + H(+) [RHEA:23444]
